4 hydroxyphenylacetate catabolism in Agromyces cerinus subsp cerinus DSM 8595
Subsystem of EMBL GEMs Agromyces cerinus subsp cerinus DSM 8595, a genome-scale metabolic model of Agromyces cerinus subsp cerinus DSM 8595. It holds 6 reactions and 6 genes.
The model file names no subsystems; reactions are grouped by the subsystem or pathway that their identifiers have in BiGG, VMH, KEGG or MetaCyc, so a group may be only a fragment of its pathway.

1. 4 hydroxyphenylacetate 3 monooxygenase nadh (HPA3MO), EC 1.14.14.9
   H+ + NADH + O2 + 4-Hydroxyphenylacetate -> H2O + NAD+ + 3-4-Dihydroxyphenylacetate  (cytosol)
   Genes: WP_084183903.1

2. 3 4 dihydroxyphenylacetate 2 3 dioxygenase (DHPDO), EC 1.13.11.15
   O2 + 3-4-Dihydroxyphenylacetate -> H+ + 2-Hydroxy-5-carboxymethylmuconate-Semialdehyde  (cytosol)

3. 4 carboxy 2 hydroxymuconate 6 semialdehyde dehydrogenase (CMCMSAD), EC 1.2.1.60
   H2O + NAD+ + 2-Hydroxy-5-carboxymethylmuconate-Semialdehyde -> 2 H+ + NADH + 5-Carboxymethyl-2-hydroxymuconate  (cytosol)
   Genes: WP_074258488.1 or WP_074260196.1

4. 5 carboxy 2 oxohept 3 enedioate decarboxylation (OPTCCL)
   H+ + 5-Carboxy-2-oxohept-3-enedioate -> CO2 + 2-Hydroxyhepta-2-4-dienedioate  (cytosol)
   Genes: WP_074258675.1

5. 2hh24dd hydratase (2HH24DDH)
   H2O + 2-Hydroxyhepta-2-4-dienedioate -> 4-Hydroxy-2-ketopimelate  (cytosol)
   Genes: WP_074259382.1

6. 4h2kpi Lyase (4H2KPILY), EC 4.1.2.52
   4-Hydroxy-2-ketopimelate -> Pyruvate + Succinic semialdehyde  (cytosol)
   Genes: WP_074258491.1